KBase model GCF_000016325.1: Lysine degradation
Organism: Enterobacter sp. 638
4 reactions and 3 genes.
The model file names no subsystems; reactions are grouped by the subsystem or pathway that their identifiers have in BiGG, VMH, KEGG or MetaCyc, so a group may be only a fragment of its pathway.

1. L-lysine carboxy-lyase (cadaverine-forming), EC 4.1.1.18
   L-Lysine + H+ => CO2 + Cadaverine  (cytosol)
   Genes: ENT638_RS03745

2. 6-Amino-2-oxohexanoate cyclation
   2-Oxo-6-aminocaproate => H2O + H+ + delta1-Piperideine-2-carboxylate  (cytosol)

3. L-Lysine 2,3-aminomutase, EC 5.4.3.2
   L-Lysine <=> L-beta-Lysine  (cytosol)
   Genes: ENT638_RS01760

4. Butanoyl-CoA:(acceptor) 2,3-oxidoreductase, EC 1.3.1.44, 1.3.8.1
   NADH + H+ + Crotonyl-CoA => NAD + Butyryl-CoA  (cytosol)
   Genes: ENT638_RS03940

Genes: ENT638_RS03745, ENT638_RS01760, ENT638_RS03940